Secondary metabolism > terpenoids > carotenoid biosynthesis > xanthophylls > carotenoid hydroxylase activities
Davidia involucrata, MapMan bin assignment (PLAZA 5.0)

Identifier: 9.1.6.2.1
Parent bin: Secondary metabolism > terpenoids > carotenoid biosynthesis > xanthophylls
Child terms with annotated genes: Secondary metabolism > terpenoids > carotenoid biosynthesis > xanthophylls > carotenoid hydroxylase activities > carotenoid beta-ring hydroxylase (BCH) (2); Secondary metabolism > terpenoids > carotenoid biosynthesis > xanthophylls > carotenoid hydroxylase activities > carotenoid beta-ring hydroxylase (LUT5) (1); Secondary metabolism > terpenoids > carotenoid biosynthesis > xanthophylls > carotenoid hydroxylase activities > carotenoid epsilon-ring hydroxylase (LUT1) (1); Secondary metabolism > terpenoids > carotenoid biosynthesis > xanthophylls > carotenoid hydroxylase activities > carotenoid hydroxylase (1)

Secondary metabolism > terpenoids > carotenoid biosynthesis > xanthophylls > carotenoid hydroxylase activities > carotenoid beta-ring hydroxylase (BCH) (2):
Dinv28388, Dinv38910

Secondary metabolism > terpenoids > carotenoid biosynthesis > xanthophylls > carotenoid hydroxylase activities > carotenoid beta-ring hydroxylase (LUT5) (1):
- Dinv05894

Secondary metabolism > terpenoids > carotenoid biosynthesis > xanthophylls > carotenoid hydroxylase activities > carotenoid epsilon-ring hydroxylase (LUT1) (1):
Dinv37353

Secondary metabolism > terpenoids > carotenoid biosynthesis > xanthophylls > carotenoid hydroxylase activities > carotenoid hydroxylase (1):
- Dinv44680
